L-proline biosynthesis in Paenibacillus pini JCM 16418

Class: Amino-acid biosynthesis. Proteins placed by automatic annotation (unreviewed entries).

Sub-pathway: L-glutamate 5-semialdehyde from L-glutamate
Step 1 of 2: glutamate 5-kinase (EC 2.7.2.11). Genes: proB (JCM16418_3242, W7YNE3)
  L-glutamate + ATP = L-glutamyl 5-phosphate + ADP [RHEA:14877]
Step 2 of 2: glutamate-5-semialdehyde dehydrogenase (EC 1.2.1.41). Genes: proA (JCM16418_3241, W7YKW2)
  L-glutamate 5-semialdehyde + phosphate + NADP(+) = L-glutamyl 5-phosphate + NADPH + H(+) [RHEA:19541]

Sub-pathway: L-proline from L-glutamate 5-semialdehyde
Step 1 of 1: pyrroline-5-carboxylate reductase (EC 1.5.1.2). Genes: proC (JCM16418_3240, W7YWU2)
  L-proline + NAD(+) = (S)-1-pyrroline-5-carboxylate + NADH + 2 H(+) [RHEA:14105]
  L-proline + NADP(+) = (S)-1-pyrroline-5-carboxylate + NADPH + 2 H(+) [RHEA:14109]
Step 1 of 1: pyrroline-5-carboxylate reductase (EC 1.5.1.2). Genes: proC (JCM16418_970, W7YX61)
  L-proline + NADP(+) = (S)-1-pyrroline-5-carboxylate + NADPH + 2 H(+) [RHEA:14109]
  L-proline + NAD(+) = (S)-1-pyrroline-5-carboxylate + NADH + 2 H(+) [RHEA:14105]

Not placed at a step:
Other members. Genes: JCM16418_4558 (W7Z095)
